Organism: Arabidopsis thaliana
Source: MapMan bin assignment (Mercator4 X4, Ensembl Plants 39)

Genes assigned to this bin (6):
- HSD1 (hydroxysteroid dehydrogenase 1)
- HSD2 (hydroxysteroid dehydrogenase 2)
- HSD3 (hydroxysteroid dehydrogenase 3)
- HSD4 (hydroxysteroid dehydrogenase 4)
- HSD6 (hydroxysteroid dehydrogenase 6)
- HSD7 (hydroxysteroid dehydrogenase 7)

MapMan bin: Lipid metabolism > lipid bodies-associated activities > steroleosin
Identifier: 5.9.4
Parent bin: Lipid metabolism > lipid bodies-associated activities
